Chromatin organisation > DNA methylation > RNA-directed DNA methylation (RdDM) pathway > methyl-DNA-binding factor (SUVH2/9)
Petunia axillaris, MapMan bin assignment (PLAZA 5.0)

Identifier: 12.5.1.1
Parent bin: Chromatin organisation > DNA methylation > RNA-directed DNA methylation (RdDM) pathway

Genes assigned to this bin (2):
- Peaxi162Scf00531g00022
- Peaxi162Scf00169g00016
